Organism: Winogradskyella arenosi. Proteins placed by automatic annotation (unreviewed entries).

Other members. Genes: DFQ08_103332 (A0A368ZE30)

Pathway: alginate biosynthesis (glycan biosynthesis) in Winogradskyella arenosi.
